Protein modification > phosphorylation > CAMK protein kinase superfamily > SNF1-related SnRK1 kinase complex
Oropetium thomaeum, MapMan bin assignment (PLAZA 5.0)

Identifier: 18.4.5.1
Parent bin: Protein modification > phosphorylation > CAMK protein kinase superfamily
Child terms with annotated genes: Protein modification > phosphorylation > CAMK protein kinase superfamily > SNF1-related SnRK1 kinase complex > catalytic subunit alpha (3); Protein modification > phosphorylation > CAMK protein kinase superfamily > SNF1-related SnRK1 kinase complex > regulatory subunit beta (5); Protein modification > phosphorylation > CAMK protein kinase superfamily > SNF1-related SnRK1 kinase complex > regulatory subunit gamma (4); Protein modification > phosphorylation > CAMK protein kinase superfamily > SNF1-related SnRK1 kinase complex > regulatory subunit betagamma (2)

Protein modification > phosphorylation > CAMK protein kinase superfamily > SNF1-related SnRK1 kinase complex > catalytic subunit alpha (3):
Ot_Chr5_g03644, Ot_Chr4_g00987, Ot_Chr3_g12389

Protein modification > phosphorylation > CAMK protein kinase superfamily > SNF1-related SnRK1 kinase complex > regulatory subunit beta (5):
Ot_Chr7_g10153, Ot_Un140_g27971, Ot_Chr5_gn36114, Ot_Chr4_g01152, Ot_Chr3_g07002

Protein modification > phosphorylation > CAMK protein kinase superfamily > SNF1-related SnRK1 kinase complex > regulatory subunit gamma (4):
Ot_Chr3_g09016, Ot_Chr6_g08820, Ot_Chr3_g11845, Ot_Chr3_g19547

Protein modification > phosphorylation > CAMK protein kinase superfamily > SNF1-related SnRK1 kinase complex > regulatory subunit betagamma (2):
Ot_Chr6_g08729, Ot_Chr4_g23591
